L-methionine biosynthesis via salvage pathway in Litoreibacter halocynthiae

Class: Amino-acid biosynthesis. Proteins placed by automatic annotation (unreviewed entries).

Sub-pathway: S-methyl-5-thio-alpha-D-ribose 1-phosphate from S-methyl-5'-thioadenosine (phosphorylase route)
Step 1 of 1: S-methyl-5'-thioadenosine phosphorylase (EC 2.4.2.28). Genes: mtnP (BDE40_1985, A0A4R7LHK4)
  S-methyl-5'-thioadenosine + phosphate = 5-(methylsulfanyl)-alpha-D-ribose 1-phosphate + adenine [RHEA:11852]
